MapMan bin: RNA biosynthesis > RNA polymerase II-dependent transcription > transcription elongation > ELONGATOR transcription elongation complex > component ELP2
Species: Chenopodium quinoa
Database: MapMan bin assignment (PLAZA 5.0)
Identifier: 15.3.5.2.2
Parent bin: RNA biosynthesis > RNA polymerase II-dependent transcription > transcription elongation > ELONGATOR transcription elongation complex

Genes assigned to this bin (2):
- LOC110694219 (elongator complex protein 2-like)
- LOC110718412 (elongator complex protein 2-like)
